Pathway: Thiamine metabolism - Enterococcus faecalis D32
KEGG pathway efd00730
Organism: Enterococcus faecalis D32 (Prokaryotes > Bacteria > Bacilli > Enterococcus)
Projected from a reference pathway through KEGG orthologs, so not all of it need apply to this organism.
Class: Metabolism > Metabolism of cofactors and vitamins

## Thiamine salvage pathway, HMP/HET => TMP (module M00899, complete in this genome)
Step 1: 5-(2-Hydroxyethyl)-4-methylthiazole => 4-Methyl-5-(2-phosphooxyethyl)thiazole. ATP + 5-(2-Hydroxyethyl)-4-methylthiazole <=> ADP + 4-Methyl-5-(2-phosphooxyethyl)thiazole (R04448, EC 2.7.1.50). Catalysed by hydroxyethylthiazole kinase: EFD32_2391.
Step 2: New starting compound: 4-Amino-5-hydroxymethyl-2-methylpyrimidine => 4-Amino-2-methyl-5-(phosphooxymethyl)pyrimidine. ATP + 4-Amino-5-hydroxymethyl-2-methylpyrimidine <=> ADP + 4-Amino-2-methyl-5-(phosphooxymethyl)pyrimidine (R03471, EC 2.7.1.49). Catalysed by hydroxymethylpyrimidine/phosphomethylpyrimidine kinase: EFD32_2389.
Step 3: 4-Amino-2-methyl-5-(phosphooxymethyl)pyrimidine => 4-Amino-5-hydroxymethyl-2-methylpyrimidine diphosphate. ATP + 4-Amino-2-methyl-5-(phosphooxymethyl)pyrimidine <=> ADP + 4-Amino-5-hydroxymethyl-2-methylpyrimidine diphosphate (R04509, EC 2.7.4.7). Catalysed by hydroxymethylpyrimidine/phosphomethylpyrimidine kinase: EFD32_2389.
Step 4: 4-Amino-5-hydroxymethyl-2-methylpyrimidine diphosphate + 4-Methyl-5-(2-phosphooxyethyl)thiazole => Thiamin monophosphate. 4-Amino-5-hydroxymethyl-2-methylpyrimidine diphosphate + 4-Methyl-5-(2-phosphooxyethyl)thiazole <=> Diphosphate + Thiamin monophosphate (R03223, EC 2.5.1.3). Catalysed by thiamine-phosphate pyrophosphorylase: thiE (EFD32_2390).

## Further reactions
  Adenylyl-[sulfur-carrier protein] => Thiocarboxy-[sulfur-carrier protein]. [Enzyme]-S-sulfanylcysteine + Adenylyl-[sulfur-carrier protein] + Reduced acceptor <=> AMP + Thiocarboxy-[sulfur-carrier protein] + [Enzyme]-cysteine + Acceptor (R07461, EC 2.8.1.4). Catalysed by tRNA uracil 4-sulfurtransferase: EFD32_2536.
  4-Amino-5-hydroxymethyl-2-methylpyrimidine diphosphate + 2-(2-Carboxy-4-methylthiazol-5-yl)ethyl phosphate => Thiamin monophosphate. 4-Amino-5-hydroxymethyl-2-methylpyrimidine diphosphate + 2-(2-Carboxy-4-methylthiazol-5-yl)ethyl phosphate <=> Thiamin monophosphate + Diphosphate + CO2 (R10712, EC 2.5.1.3). Catalysed by thiamine-phosphate pyrophosphorylase: thiE.
  Thiamin monophosphate => Thiamine. Thiamin monophosphate + H2O <=> Thiamine + Orthophosphate (R02135, EC 3.1.3.1, 3.1.3.100). Catalysed by alkaline phosphatase: EFD32_2553; ribosome biogenesis GTPase / thiamine phosphate phosphatase: EFD32_2695.
  Thiamine => Thiamin diphosphate. ATP + Thiamine <=> AMP + Thiamin diphosphate (R00619, EC 2.7.6.2). Catalysed by thiamine pyrophosphokinase: EFD32_2693.
  Thiamin diphosphate => Thiamin monophosphate. Thiamin diphosphate + H2O <=> Thiamin monophosphate + Orthophosphate (R00615, EC 3.6.1.-). Catalysed by ribosome biogenesis GTPase / thiamine phosphate phosphatase: EFD32_2695.
  Thiamin diphosphate => Thiamin triphosphate. Thiamin diphosphate + ADP <=> Thiamin triphosphate + AMP (R11319, EC 2.7.4.3). Catalysed by adenylate kinase: EFD32_0172.
  Thiamine => 4-Amino-5-hydroxymethyl-2-methylpyrimidine + 5-(2-Hydroxyethyl)-4-methylthiazole. Thiamine + H2O <=> 4-Amino-5-hydroxymethyl-2-methylpyrimidine + 5-(2-Hydroxyethyl)-4-methylthiazole + H+ (R02133, EC 3.5.99.2). Catalysed by thiaminase (transcriptional activator TenA): EFD32_2381.
  4-Amino-5-aminomethyl-2-methylpyrimidine => 4-Amino-5-hydroxymethyl-2-methylpyrimidine. 4-Amino-5-aminomethyl-2-methylpyrimidine + H2O <=> 4-Amino-5-hydroxymethyl-2-methylpyrimidine + Ammonia (R09993, EC 3.5.99.2). Catalysed by thiaminase (transcriptional activator TenA): EFD32_2381.
  [Enzyme]-cysteine + L-Cysteine => [Enzyme]-S-sulfanylcysteine. [Enzyme]-cysteine + L-Cysteine <=> [Enzyme]-S-sulfanylcysteine + L-Alanine (R07460, EC 2.8.1.7). Catalysed by cysteine desulfurase: EFD32_1726, EFD32_0305.

## Modules complete in this genome
  Thiamine salvage pathway, HMP/HET => TMP (M00899)
